Organism: Corynebacterium renale. Proteins placed by automatic annotation (unreviewed entries).

Sub-pathway: L-seryl-tRNA(Sec) from L-serine and tRNA(Sec)
Step 1 of 1: serine--tRNA ligase (EC 6.1.1.11). Genes: serS (ATK06_0859, A0A2A9DPD0)
  tRNA(Ser) + L-serine + ATP = L-seryl-tRNA(Ser) + AMP + diphosphate + H(+) [RHEA:12292]
  tRNA(Sec) + L-serine + ATP = L-seryl-tRNA(Sec) + AMP + diphosphate + H(+) [RHEA:42580]

Sub-pathway: selenocysteinyl-tRNA(Sec) from L-seryl-tRNA(Sec) (bacterial route)
Step 1 of 1: L-seryl-tRNA(Sec) selenium transferase (EC 2.9.1.1). Genes: selA (ATK06_2127, A0A2A9DQF7)
  L-seryl-tRNA(Sec) + selenophosphate + H(+) = L-selenocysteinyl-tRNA(Sec) + phosphate [RHEA:22728]

Pathway: selenocysteinyl-tRNA(Sec) biosynthesis (aminoacyl-trna biosynthesis) in Corynebacterium renale.
